EMBL GEMs Desulfobulbus elongatus DSM 2908: Central Metabolism
Organism: Desulfobulbus elongatus DSM 2908
6 reactions and 12 genes.
The model file names no subsystems; reactions are grouped by the subsystem or pathway that their identifiers have in BiGG, VMH, KEGG or MetaCyc, so a group may be only a fragment of its pathway.

1. Fumarate reductase / succinate dehydrogenase (irreversible) (periplasmic, membrane potential dissipating) (FRD2rpp)
   Menaquinone 8 [cytosol] + Succinate [cytosol] + 2 H+ [periplasm] -> Fumarate [cytosol] + 2 H+ [cytosol] + Menaquinol 8 [cytosol]
   Genes: WP_028318473.1 and WP_028318474.1 and WP_028318475.1

2. Gamma-hydroxybutyrate dehydrogenase (NADPH) (GHBDHy), EC 1.1.1.-, 1.1.1.
   H+ + NADPH + Succinic semialdehyde <-> Gamma-hydroxybutyrate + NADP+  (cytosol)
   Genes: WP_028319523.1

3. Inositol 2-dehydrogenase (INS2D), EC 1.1.1.18
   Myo-Inositol + NAD+ -> H+ + NADH + 2-Inosose  (cytosol)
   Genes: WP_028319401.1 or WP_084312598.1

4. 2-ketoglutarate ferredoxin oxidoreductase (OOR2r)
   2-Oxoglutarate + CoA + Ferredoxin (oxidized form 4:2) -> CO2 + H+ + Succinyl-CoA + Ferredoxin (reduced form 4:2)  (cytosol)
   Genes: WP_028319537.1 and WP_028319538.1 and WP_028319539.1 and WP_028319540.1

5. Pyruvate synthase (POR)
   CoA + Pyruvate + Ferredoxin (oxidized form 4:2) -> Acetyl-CoA + CO2 + H+ + Ferredoxin (reduced form 4:2)  (cytosol)
   Genes: WP_028319225.1

6. Pyruvate,phosphate dikinase. (PPDK), EC 2.7.9.1
   ATP + Phosphate + Pyruvate -> AMP + H+ + Phosphoenolpyruvate + Diphosphate  (cytosol)
   Genes: WP_028317714.1

Genes: WP_028318473.1, WP_028318474.1, WP_028318475.1, WP_028319523.1, WP_028319401.1, WP_084312598.1, WP_028319537.1, WP_028319538.1, WP_028319539.1, WP_028319540.1, WP_028319225.1, WP_028317714.1